Isopentenyl diphosphate biosynthesis via DXP pathway in Microbulbifer agarilyticus

Class: Isoprenoid biosynthesis. Proteins placed by automatic annotation (unreviewed entries).

Sub-pathway: isopentenyl diphosphate from 1-deoxy-D-xylulose 5-phosphate
Step 1 of 6: 1-deoxy-D-xylulose-5-phosphate reductoisomerase (EC 1.1.1.267). Genes: dxr (Mag101_10815, A0A1Q2M775)
  2-C-methyl-D-erythritol 4-phosphate + NADP(+) = 1-deoxy-D-xylulose 5-phosphate + NADPH + H(+) [RHEA:13717]
Step 2 of 6: 2-C-methyl-D-erythritol 4-phosphate cytidylyltransferase (EC 2.7.7.60). Genes: ispD (Mag101_05450, A0A1Q2M3M9)
  2-C-methyl-D-erythritol 4-phosphate + CTP + H(+) = 4-CDP-2-C-methyl-D-erythritol + diphosphate [RHEA:13429]
Step 3 of 6: 4-(cytidine 5'-diphospho)-2-C-methyl-D-erythritol kinase (EC 2.7.1.148). Genes: ispE (Mag101_04560, A0A1Q2M2T9)
  4-CDP-2-C-methyl-D-erythritol + ATP = 4-CDP-2-C-methyl-D-erythritol 2-phosphate + ADP + H(+) [RHEA:18437]
Step 4 of 6: 2-C-methyl-D-erythritol 2,4-cyclodiphosphate synthase (EC 4.6.1.12). Genes: ispF (Mag101_05455, A0A1Q2M3B8)
  4-CDP-2-C-methyl-D-erythritol 2-phosphate = 2-C-methyl-D-erythritol 2,4-cyclic diphosphate + CMP [RHEA:23864]
Step 5 of 6: (E)-4-hydroxy-3-methylbut-2-enyl-diphosphate synthase (flavodoxin) (EC 1.17.7.3). Genes: ispG (Mag101_13100, A0A1Q2M6U4)
  (2E)-4-hydroxy-3-methylbut-2-enyl diphosphate + oxidized [flavodoxin] + H2O + 2 H(+) = 2-C-methyl-D-erythritol 2,4-cyclic diphosphate + reduced [flavodoxin] [RHEA:43604]
Step 6 of 6: 4-hydroxy-3-methylbut-2-enyl diphosphate reductase (EC 1.17.7.4). Genes: ispH (Mag101_14475, A0A1Q2M7S0)
  dimethylallyl diphosphate + 2 oxidized [2Fe-2S]-[ferredoxin] + H2O = (2E)-4-hydroxy-3-methylbut-2-enyl diphosphate + 2 reduced [2Fe-2S]-[ferredoxin] + 2 H(+) [RHEA:24825]
  isopentenyl diphosphate + 2 oxidized [2Fe-2S]-[ferredoxin] + H2O = (2E)-4-hydroxy-3-methylbut-2-enyl diphosphate + 2 reduced [2Fe-2S]-[ferredoxin] + 2 H(+) [RHEA:24488]
